Organism: Aquilegia oxysepala
Source: MapMan bin assignment (PLAZA 5.0)

Genes assigned to this bin (1):
- Aqoxy5G01620

MapMan bin: Cytoskeleton organisation > actin and tubulin folding > post-CCT Tubulin folding pathway > tubulin folding cofactor (ARL2)
Identifier: 20.3.3.2
Parent bin: Cytoskeleton organisation > actin and tubulin folding > post-CCT Tubulin folding pathway
